Organism: Methanocaldococcus villosus KIN24-T80. Proteins placed by automatic annotation (unreviewed entries).

Member: dihydroneopterin aldolase (EC 4.1.2.25). Genes: mptD (J422_01228, N6VTX5)
  7,8-dihydroneopterin = 6-hydroxymethyl-7,8-dihydropterin + glycolaldehyde [RHEA:10540]
Member: 2-amino-4-hydroxy-6-hydroxymethyldihydropteridine diphosphokinase (EC 2.7.6.3). Genes: mptE (J422_04890, N6VPX7)
  6-hydroxymethyl-7,8-dihydropterin + ATP = (7,8-dihydropterin-6-yl)methyl diphosphate + AMP + H(+) [RHEA:11412]
Member: beta-ribofuranosylphenol 5'-phosphate synthase (EC 2.4.2.54). Genes: J422_06558 (N6VP77)
  5-phospho-alpha-D-ribose 1-diphosphate + 4-hydroxybenzoate + H(+) = 4-(beta-D-ribofuranosyl)phenol 5'-phosphate + CO2 + diphosphate [RHEA:48556]

Pathway: 5,6,7,8-tetrahydromethanopterin biosynthesis (cofactor biosynthesis) in Methanocaldococcus villosus KIN24-T80.
